Cysteine and methionine metabolism - Actomonas lomoniglobus
KEGG pathway slom00270
Organism: Actomonas lomoniglobus (Prokaryotes > Bacteria > Verrucomicrobiota > Actomonas)
The steps and any description are KEGG's general ones. This genome's genes are matched to them by orthology.
Class: Metabolism > Amino acid metabolism

[Cysteine biosynthesis, serine => cysteine (module M00021, complete in this genome)]
1. L-Serine <=> O-Acetyl-L-serine. L-Serine + Acetyl-CoA <=> O-Acetyl-L-serine + CoA (R00586, EC 2.3.1.30). Catalysed by serine O-acetyltransferase: PXH66_04395, cysE (PXH66_18650).
2. O-Acetyl-L-serine + Hydrogen sulfide => L-Cysteine. O-Acetyl-L-serine + Hydrogen sulfide <=> L-Cysteine + Acetate (R00897, EC 2.5.1.47). Catalysed by cysteine synthase: PXH66_18445, PXH66_18455.

[Methionine biosynthesis, aspartate => homoserine => methionine (module M00017, partly present)]
1. L-Aspartate => 4-Phospho-L-aspartate. ATP + L-Aspartate <=> ADP + 4-Phospho-L-aspartate (R00480, EC 2.7.2.4). Catalysed by aspartate kinase: PXH66_06585.
2. 4-Phospho-L-aspartate => L-Aspartate 4-semialdehyde. L-Aspartate 4-semialdehyde + Orthophosphate + NADP+ <=> 4-Phospho-L-aspartate + NADPH + H+ (R02291, EC 1.2.1.11). Catalysed by aspartate-semialdehyde dehydrogenase: PXH66_07915.
3. L-Aspartate 4-semialdehyde <=> L-Homoserine. L-Homoserine + NAD+ <=> L-Aspartate 4-semialdehyde + NADH + H+ (R01773, EC 1.1.1.3). Catalysed by homoserine dehydrogenase: PXH66_06580. Alternatively: L-Homoserine + NADP+ <=> L-Aspartate 4-semialdehyde + NADPH + H+ (R01775, EC 1.1.1.3). Catalysed by homoserine dehydrogenase: PXH66_06580.
4. L-Homoserine <=> O-Succinyl-L-homoserine. Succinyl-CoA + L-Homoserine <=> CoA + O-Succinyl-L-homoserine (R01777, EC 2.3.1.46). Catalysed by homoserine O-acetyltransferase/O-succinyltransferase: PXH66_15895.
5. O-Succinyl-L-homoserine => L-Cystathionine. Reaction R03260. No gene is listed for this step.
6. From the product of step 3: L-Homoserine => O-Phospho-L-homoserine. ATP + L-Homoserine <=> ADP + O-Phospho-L-homoserine (R01771, EC 2.7.1.39). Catalysed by homoserine kinase: thrB (PXH66_05495).
7. O-Phospho-L-homoserine => L-Cystathionine. Reaction R13363. No gene is listed for this step.
8. L-Cystathionine => L-Homocysteine. L-Cystathionine + H2O <=> L-Homocysteine + Ammonia + Pyruvate (R01286, EC 4.4.1.13). Catalysed by cysteine-S-conjugate beta-lyase: PXH66_21820.
9. L-Homocysteine => L-Methionine. 5-Methyltetrahydrofolate + L-Homocysteine <=> Tetrahydrofolate + L-Methionine (R00946, EC 2.1.1.13). Catalysed by 5-methyltetrahydrofolate--homocysteine methyltransferase: metH (PXH66_00845), PXH66_18675, PXH66_22055.

[Methionine degradation (module M00035, partly present)]
1. L-Methionine => S-Adenosyl-L-methionine. Orthophosphate + Diphosphate + S-Adenosyl-L-methionine <=> ATP + L-Methionine + H2O (R00177, EC 2.5.1.6). Catalysed by S-adenosylmethionine synthetase: metK (PXH66_09715).
2. S-Adenosyl-L-methionine => S-Adenosyl-L-homocysteine. Reaction R04858. No gene is listed for this step.
3. S-Adenosyl-L-homocysteine => L-Homocysteine. S-Adenosyl-L-homocysteine + H2O <=> Adenosine + L-Homocysteine (R00192, EC 3.13.2.1). Catalysed by adenosylhomocysteinase: ahcY (PXH66_09710).
4. L-Serine + L-Homocysteine => L-Cystathionine. Reaction R01290. No gene is listed for this step.

[Further reactions]
  5'-Methylthioadenosine => 5-Methylthio-D-ribose. 5'-Methylthioadenosine + H2O <=> Adenine + 5-Methylthio-D-ribose (R01401, EC 3.2.2.9). Catalysed by adenosylhomocysteine nucleosidase: PXH66_18585.
  S-Methyl-5-thio-D-ribose 1-phosphate <=> S-Methyl-5-thio-D-ribulose 1-phosphate (R04420, EC 5.3.1.23). Catalysed by methylthioribose-1-phosphate isomerase: mtnA (PXH66_13860).
  S-Adenosyl-L-homocysteine => S-Ribosyl-L-homocysteine. S-Adenosyl-L-homocysteine + H2O <=> S-Ribosyl-L-homocysteine + Adenine (R00194, EC 3.2.2.9). Catalysed by adenosylhomocysteine nucleosidase: PXH66_18585.
  Methanethiol => L-Methionine. O-Acetyl-L-homoserine + Methanethiol <=> L-Methionine + Acetate (R00651, EC 2.5.1.49). Catalysed by O-acetylhomoserine (thiol)-lyase: PXH66_22995.
  L-Homoserine => O-Acetyl-L-homoserine. Acetyl-CoA + L-Homoserine <=> CoA + O-Acetyl-L-homoserine (R01776, EC 2.3.1.31). Catalysed by homoserine O-acetyltransferase/O-succinyltransferase: PXH66_15895.
  O-Acetyl-L-homoserine => L-Homocysteine. O-Acetyl-L-homoserine + Hydrogen sulfide <=> L-Homocysteine + Acetate (R01287, EC 2.5.1.49). Catalysed by O-acetylhomoserine (thiol)-lyase: PXH66_22995.
  O-Acetyl-L-homoserine => L-Homocysteine. O-Acetyl-L-homoserine + Thiosulfate + Thioredoxin + H+ <=> L-Homocysteine + Sulfite + Thioredoxin disulfide + Acetate (R02026). Catalysed by O-acetylhomoserine (thiol)-lyase: PXH66_22995.
  2-Oxobutanoate <=> (S)-2-Aminobutanoate. (S)-2-Aminobutanoate + 2-Oxoglutarate <=> 2-Oxobutanoate + L-Glutamate (R10991, EC 2.6.1.42). Catalysed by branched-chain amino acid aminotransferase: PXH66_05565, ilvE (PXH66_09575).
  L-Cysteine <=> Pyruvate. L-Cysteine + H2O <=> Hydrogen sulfide + Pyruvate + Ammonia (R00782, EC 4.4.1.13). Catalysed by cysteine-S-conjugate beta-lyase: PXH66_21820.
  3-Sulfino-L-alanine => 3-Sulfinylpyruvate. 3-Sulfino-L-alanine + 2-Oxoglutarate <=> 3-Sulfinylpyruvate + L-Glutamate (R02619, EC 2.6.1.1). Catalysed by aspartate aminotransferase: PXH66_06230.
  Mercaptopyruvate => 3-Mercaptolactate. 3-Mercaptolactate + NAD+ <=> Mercaptopyruvate + NADH + H+ (R03104, EC 1.1.1.27). Catalysed by L-lactate dehydrogenase: PXH66_11850.
  Mercaptopyruvate => Pyruvate. Mercaptopyruvate + Thioredoxin <=> Hydrogen sulfide + Pyruvate + Thioredoxin disulfide (R03105, EC 2.8.1.2). Catalysed by thiosulfate/3-mercaptopyruvate sulfurtransferase: PXH66_02840.
  L-Cysteine <=> Mercaptopyruvate. L-Cysteine + 2-Oxoglutarate <=> Mercaptopyruvate + Glutamate (R00896, EC 2.6.1.1). Catalysed by aspartate aminotransferase: PXH66_06230.
  L-Cysteate <=> 3-Sulfopyruvate. L-Cysteate + 2-Oxoglutarate <=> 3-Sulfopyruvate + L-Glutamate (R02433, EC 2.6.1.1). Catalysed by aspartate aminotransferase: PXH66_06230.
  L-Cystine => Thiocysteine. L-Cystine + H2O <=> Pyruvate + Ammonia + Thiocysteine (R02408, EC 4.4.1.13). Catalysed by cysteine-S-conjugate beta-lyase: PXH66_21820.
  3-Phosphonooxypyruvate <=> 3-Phospho-D-glycerate. 3-Phospho-D-glycerate + NAD+ <=> 3-Phosphonooxypyruvate + NADH + H+ (R01513, EC 1.1.1.95). Catalysed by D-3-phosphoglycerate dehydrogenase / 2-oxoglutarate reductase: serA (PXH66_06570), PXH66_13115.
  O-Phospho-L-serine => L-Cysteine. O-Phospho-L-serine + Hydrogen sulfide <=> L-Cysteine + Orthophosphate (R07274, EC 2.5.1.47). Catalysed by cysteine synthase: PXH66_18445, PXH66_18455.
  (2R)-3-Sulfolactate <=> 3-Sulfopyruvate. (2R)-3-Sulfolactate + NAD+ <=> 3-Sulfopyruvate + NADH + H+ (R07136, EC 1.1.1.37). Catalysed by malate dehydrogenase: PXH66_00990.

[Other genes on the map]
  cysK (PXH66_12215): cysteine synthase

[Modules complete in this genome]
  Cysteine biosynthesis, serine => cysteine (M00021)
